pyrimidine deoxyribonucleotide phosphorylation

Organism: Brassica oleracea var. oleracea
Source: Boleracea_oleraceaCyc enzyme list, placed on PMN pathways by enzyme name (computationally predicted pathway/genome database)

Identifier: PWY-7197
Pathway class: Metabolic Clusters; Pyrimidine Nucleotide Salvage
Part of: superpathway of pyrimidine deoxyribonucleoside salvage
Evidence in the reference record: experimental

Summary (from the reference record of this pathway):
General Background Deoxyribonucleotides are synthesised de novo at the diphosphate level through reduction of the 2’-hydroxyl group of the corresponding ribonucleotides (see pyrimidine deoxyribonucleotides de novo biosynthesis I). This reduction is mediated by the key enzyme ribonucleoside-diphosphate reductase. The de novo synthesis of ribonucleotides is very expensive, and organisms have adapted to salvage potential precursors from their environment. Since nucleotides can not be imported into the cell due to the negative charge of the phosphate groups, salvage is limited to free bases and nucleosides. Salvage is very important for many types of organisms and cells. It has been shown that in quiescent or terminally differentiated mammalian cells, resting in the G0 phase, ribonucleotide reductase is not produced due to a block during transcription and the cells rely on salvage for deoxyribonucleotides for DNA repair [PMID 3044582, 1696835]. Similarly, the salvage pathway is the sole provider of deoxyribonucleotides to be used in DNA repair or mitochondrial DNA replication in G1 cells. Studies with the plant Arabidopsis thaliana showed that uracil salvage is necessary for early development [PMID 19563437] and that uridine salvage plays a crucial role in photoassimilate allocation and partioning [PMID 21828290]. The deoxyribonucleosides enter through the cell membrane by facilitated diffusion via a low affinity, high capacity, non-concentrative nucleoside carrier protein with a wide specificity, possessed by almost all animal cells [PMID 3048401]. The next step in the salvage pathway is the phosphorylation of the nucleosides to monophosphates. Once phosphorylation occurs, the nucleotides are trapped intracellularly due to their negative charge. About This Pathway As shown in the pathway pyrimidine deoxyribonucleosides salvage, the deoxyribonucleosides are imported into the cell and phosphorylated by deoxyribonucleoside kinases at the 5' position. The monophosphates are then phosphorylated further to form the triphosphates that are required for DNA synthesis, as described in this pathway. dTMP is phosphorylated to the diphosphate form by a specific dTMP kinase (EC 2.7.4.9), while dCMP is phosphorylated in eukaryotes by the bifunctional UMP/CMP kinase (EC 2.7.4.14) and in prokaryotes by a dedicated (d)CMP kinase (EC 2.7.4.25). Both diphosphates, dUDP and dCDP, are phosphorylated to the triphosphate forms by the broad-substrate range nucleoside-diphosphate kinase (EC 2.7.4.6).

Steps:
1. ATP + dCMP => ADP + dCDP (EC 2.7.4.25, 2.7.4.14, 2.7.4.13; RXN-7913)
   enzyme: dCMP kinase, encoded by Bo7g095280, Bo9g010930, Bo8g094930, Bo2g156200
2. ATP + dCDP => ADP + dCTP (EC 2.7.4.6; DCDPKIN-RXN)
   no enzyme is linked to this step in the database
3. ATP + dTMP => ADP + dTDP (EC 2.7.4.12, 2.7.4.13, 2.7.4.9; DTMPKI-RXN)
   enzyme: dTMP kinase, encoded by Bo6g010830, Bo00935s010, Bo9g139390, Bo5g054540
4. ATP + dTDP => ADP + dTTP (EC 2.7.4.6; DTDPKIN-RXN)
   no enzyme is linked to this step in the database

Genes (8): Bo7g095280, Bo9g010930, Bo8g094930, Bo2g156200, Bo6g010830, Bo00935s010, Bo9g139390, Bo5g054540
